Urate degradation in Metarhizium rileyi

Class: Purine metabolism. Proteins placed by automatic annotation (unreviewed entries).

Sub-pathway: (S)-allantoin from urate
Step 1 of 3: factor independent urate hydroxylase (EC 1.7.3.3). Genes: NOR_05614 (A0A167CCC4)
  urate + O2 + H2O = 5-hydroxyisourate + H2O2 [RHEA:21368]
